Organism: Boudabousia liubingyangii. Proteins placed by automatic annotation (unreviewed entries).

Sub-pathway: UMP from uracil
Step 1 of 1: uracil phosphoribosyltransferase (EC 2.4.2.9). Genes: upp (BSR29_06865, A0A1Q5PK09)
  UMP + diphosphate = 5-phospho-alpha-D-ribose 1-diphosphate + uracil [RHEA:13017]

Sub-pathway: UMP from uridine
Step 1 of 1: uridine/cytidine kinase (EC 2.7.1.48). Genes: udk (BSR29_02540, A0A1Q5PQC4)
  cytidine + ATP = CMP + ADP + H(+) [RHEA:24674]
  uridine + ATP = UMP + ADP + H(+) [RHEA:16825]

Pathway: UMP biosynthesis via salvage pathway (pyrimidine metabolism) in Boudabousia liubingyangii.
